Organism: Schrenkiella parvula
Source: MapMan bin assignment (PLAZA 5.0)

Component SMC1/TTN8 (1):
Sp5g07780

Component SMC3/TTN7 (1):
Sp4g09970

Mitotic-specific Kleisin-type component SCC1 (3):
Sp5g03590, Sp7g01090, Sp6g27890

Meiotic-specific Kleisin-type component SYN1 (1):
Sp6g37360

Component SCC3 (1):
Sp4g29900

MapMan bin: Cell cycle organisation > mitosis and meiosis > sister chromatid separation > cohesin regulator complex
Identifier: 13.3.4.1
Parent bin: Cell cycle organisation > mitosis and meiosis > sister chromatid separation
Child terms with annotated genes: Cell cycle organisation > mitosis and meiosis > sister chromatid separation > cohesin regulator complex > component SMC1/TTN8 (1); Cell cycle organisation > mitosis and meiosis > sister chromatid separation > cohesin regulator complex > component SMC3/TTN7 (1); Cell cycle organisation > mitosis and meiosis > sister chromatid separation > cohesin regulator complex > mitotic-specific Kleisin-type component SCC1 (3); Cell cycle organisation > mitosis and meiosis > sister chromatid separation > cohesin regulator complex > meiotic-specific Kleisin-type component SYN1 (1); Cell cycle organisation > mitosis and meiosis > sister chromatid separation > cohesin regulator complex > component SCC3 (1)
